Organism: Mytilus galloprovincialis. Proteins placed by automatic annotation (unreviewed entries).

Other members. Genes: MGAL_10B009022 (A0A8B6GQ77), MGAL_10B017221 (A0A8B6HGC7), MGAL_10B092305B (A0A8B6HIF9)

Pathway: phospholipid metabolism (lipid metabolism) in Mytilus galloprovincialis.
